A KEGG organism pathway
Organism: Anaerobacillus isosaccharinicus (Prokaryotes > Bacteria > Bacilli > Anaerobacillus)
Derived from the reference map by orthology, which does not show that the pathway is active here.

Interactions and regulation (reference wiring, genes placed by orthology):
  Key: -> activation, -| inhibition, => induced expression, =| repressed expression, --- binding, -+- dissociation, ..> indirect effect, -/- lost interaction, ... state change.
  AWH56_015715 [acrA] --- AWH56_002490 [acrB]/AWH56_015710 [acrB]/AWH56_023670 [acrB]

Genes:
  AWH56_005500: N-acetylmuramoyl-L-alanine amidase [K01448; EC 3.5.1.28]
  AWH56_006110: N-acetylmuramoyl-L-alanine amidase [K01448; EC 3.5.1.28]
  cwlD (AWH56_008210): N-acetylmuramoyl-L-alanine amidase CwlD [K01448; EC 3.5.1.28]
  AWH56_019950: L,D-transpeptidase family protein [K19236]
  AWH56_022890: L,D-transpeptidase family protein [K19236]
  AWH56_025875: L,D-transpeptidase [K19236]
  AWH56_021190: S1C family serine protease [K04771; EC 3.4.21.107]
  AWH56_015715: efflux RND transporter periplasmic adaptor subunit [K03585]
  AWH56_002490: efflux RND transporter permease subunit [K18138]
  AWH56_015710: efflux RND transporter permease subunit [K18138]
  AWH56_023670: efflux RND transporter permease subunit [K18138]

Name of this pathway: Cationic antimicrobial peptide (CAMP) resistance - Anaerobacillus isosaccharinicus
KEGG pathway aia01503
Class: Human Diseases > Drug resistance: antimicrobial
